ABC transporters - Actinomadura citrea
KEGG pathway acir02010
Organism: Actinomadura citrea (Prokaryotes > Bacteria > Actinomycetota > Actinomadura)
The steps and any description are KEGG's general ones. This genome's genes are matched to them by orthology.
Class: Environmental Information Processing > Membrane transport

Interactions and regulation (reference wiring, genes placed by orthology):
* Orthophosphate is linked to the complex of pstB + pstA + pstC + pstS (relation type not given).
* Lipopolysaccharide is linked to OG979_13485 [wzt] (relation type not given).
* Teichoic acid is linked to OG979_12175 [tagH] (relation type not given).
* Alkanesulfonate is linked to OG979_01860 [ssuB] group (OG979_01860 [ssuB], OG979_10930 [ssuB], OG979_27760 [ssuB], OG979_28635 [ssuB], OG979_40845 [ssuB]) (relation type not given).
* Spermidine/Putrescine is linked to the complex of OG979_06660 [potA] + OG979_06650 [potB] (relation type not given).
* Fe3+ is linked to the complex of OG979_35925 [afuC] + OG979_35930 [afuB] (relation type not given).
* Molybdate is linked to the complex of OG979_03160 [modC] + modB + modA (relation type not given).
* L-Glutamate is linked to OG979_05875 [gluA]/OG979_33615 [gluA] (relation type not given).
* Betaine/Choline/L-Proline is linked to OG979_16610 [proV] (relation type not given).
* Betaine/Choline/L-Proline is linked to the complex of OG979_02605 [opuA]/OG979_07705 [opuA] + OG979_02595 [opuC] (relation type not given).
* L-Valine/L-Leucine/L-Isoleucine is linked to the complex of OG979_01560 [livF] group (OG979_01560 [livF], OG979_03480 [livF], OG979_05240 [livF], OG979_26610 [livF], OG979_29915 [livF], OG979_35430 [livF], OG979_35890 [livF], OG979_37045 [livF], OG979_39940 [livF], OG979_41110 [livF]) + OG979_01565 [livG] group (OG979_01565 [livG], OG979_03485 [livG], OG979_05245 [livG], OG979_26605 [livG], OG979_29910 [livG], OG979_35435 [livG], OG979_35885 [livG], OG979_37040 [livG], OG979_39935 [livG], OG979_40200 [livG], OG979_41115 [livG]) + OG979_35885 [livG] group (OG979_01565 [livG], OG979_35885 [livG], OG979_39935 [livG], OG979_26600 [livH], OG979_03490 [livM], OG979_05255 [livM], OG979_29930 [livM], OG979_35440 [livM], OG979_37035 [livM], OG979_41100 [livM]) + OG979_01570 [livH] group (OG979_01570 [livH], OG979_03495 [livH], OG979_05250 [livH], OG979_26600 [livH], OG979_29925 [livH], OG979_35445 [livH], OG979_35880 [livH], OG979_37030 [livH], OG979_39930 [livH], OG979_41105 [livH]) + OG979_01575 [livK] group (OG979_01575 [livK], OG979_03500 [livK], OG979_29920 [livK], OG979_35450 [livK], OG979_35875 [livK], OG979_37025 [livK], OG979_39925 [livK], OG979_41095 [livK]) (relation type not given).
* Oligopeptide is linked to the complex of OG979_17245 [oppF]/OG979_40380 [oppF]/OG979_42070 [oppF] + OG979_17250 [oppD]/OG979_40375 [oppD]/OG979_42075 [oppD] + OG979_42080 [oppC] + OG979_42085 [oppB] + OG979_33420 [oppA]/OG979_42090 [oppA] (relation type not given).
* alpha,alpha-Trehalose/Maltose is linked to the complex of OG979_16000 [thuF] + OG979_02705 [thuE]/OG979_30880 [thuE] (relation type not given).
* Phospholipid is linked to the complex of OG979_22525 [mlaF]/OG979_25900 [mlaF] + OG979_22530 [mlaE] + OG979_26025 [mlaD]/OG979_26030 [mlaD]/OG979_26050 [mlaD] (relation type not given).
* Coelichelin/Fe-enterobactin is linked to the complex of OG979_05285 [fepD] + OG979_03445 [fepC]/OG979_05275 [fepC] + OG979_05280 [fepG]/OG979_41220 [fepG] (relation type not given).
* Zinc cation is linked to OG979_05550 [znuC] (relation type not given).
* D-Xylose is linked to the complex of OG979_06285 [xylG]/OG979_06295 [xylG] + OG979_36595 [xylH] (relation type not given).
* AI-2/D-Ribose/D-Xylose is linked to the complex of OG979_00155 [rbsA] group (OG979_00155 [rbsA], OG979_00790 [rbsA], OG979_08030 [rbsA], OG979_34435 [rbsA]) + OG979_00160 [rbsB]/OG979_01235 [rbsB]/OG979_08020 [rbsB] (relation type not given).
* Cobalt ion is linked to the complex of cbiQ + OG979_28220 [cbiO] + OG979_28210 [cbiN] (relation type not given).
* Nickel is linked to the complex of cbiQ + OG979_28220 [cbiO] (relation type not given).
* D-Rhamnose is linked to the complex of OG979_33255 [rhaT] + rhaS (relation type not given).

Genes:
* OG979_01565: branched-chain amino acid ABC transporter ATP-binding protein/permease [K01995, K01998]
* OG979_03485: ABC transporter ATP-binding protein [K01995]
* OG979_05245: ABC transporter ATP-binding protein [K01995]
* OG979_26605: ABC transporter ATP-binding protein [K01995]
* OG979_29910: ABC transporter ATP-binding protein [K01995]
* OG979_35435: ABC transporter ATP-binding protein [K01995]
* OG979_35885: branched-chain amino acid ABC transporter ATP-binding protein/permease [K01995, K01998]
* OG979_37040: ABC transporter ATP-binding protein [K01995]
* OG979_39935: branched-chain amino acid ABC transporter ATP-binding protein/permease [K01995, K01998]
* OG979_40200: ATP-binding cassette domain-containing protein [K01995]
* OG979_41115: ABC transporter ATP-binding protein [K01995]
* OG979_01560: ABC transporter ATP-binding protein [K01996]
* OG979_03480: ABC transporter ATP-binding protein [K01996]
* OG979_05240: ABC transporter ATP-binding protein [K01996]
* OG979_26610: ABC transporter ATP-binding protein [K01996]
* OG979_29915: ABC transporter ATP-binding protein [K01996]
* OG979_35430: ABC transporter ATP-binding protein [K01996]
* OG979_35890: ABC transporter ATP-binding protein [K01996]
* OG979_37045: ABC transporter ATP-binding protein [K01996]
* OG979_39940: ABC transporter ATP-binding protein [K01996]
* OG979_41110: ABC transporter ATP-binding protein [K01996]
* OG979_01570: branched-chain amino acid ABC transporter permease [K01997]
* OG979_03495: branched-chain amino acid ABC transporter permease [K01997]
* OG979_05250: branched-chain amino acid ABC transporter permease [K01997]
* OG979_26600: ABC transporter permease [K01997, K01998]
* OG979_29925: branched-chain amino acid ABC transporter permease [K01997]
* OG979_35445: branched-chain amino acid ABC transporter permease [K01997]
* OG979_35880: branched-chain amino acid ABC transporter permease [K01997]
* OG979_37030: branched-chain amino acid ABC transporter permease [K01997]
* OG979_39930: branched-chain amino acid ABC transporter permease [K01997]
* OG979_41105: branched-chain amino acid ABC transporter permease [K01997]
* OG979_03490: branched-chain amino acid ABC transporter permease [K01998]
* OG979_05255: branched-chain amino acid ABC transporter permease [K01998]
* OG979_29930: branched-chain amino acid ABC transporter permease [K01998]
* OG979_35440: branched-chain amino acid ABC transporter permease [K01998]
* OG979_37035: branched-chain amino acid ABC transporter permease [K01998]
* OG979_41100: branched-chain amino acid ABC transporter permease [K01998]
* OG979_01575: ABC transporter substrate-binding protein [K01999]
* OG979_03500: branched-chain amino acid ABC transporter substrate-binding protein [K01999]
* OG979_29920: ABC transporter substrate-binding protein [K01999]
* OG979_35450: ABC transporter substrate-binding protein [K01999]
* OG979_35875: ABC transporter substrate-binding protein [K01999]
* OG979_37025: ABC transporter substrate-binding protein [K01999]
* OG979_39925: branched-chain amino acid ABC transporter substrate-binding protein [K01999]
* OG979_41095: ABC transporter substrate-binding protein [K01999]
* OG979_16610: glycine betaine/L-proline ABC transporter ATP-binding protein [K02000; EC 7.6.2.9]
* OG979_28220: energy-coupling factor ABC transporter ATP-binding protein [K02006]
* cbiQ (OG979_28215): cobalt/nickel transport system permease protein [K02008]
* OG979_28210: PDGLE domain-containing protein [K02009]
* OG979_35925: ABC transporter ATP-binding protein [K02010; EC 7.2.2.7]
* OG979_35930: iron ABC transporter permease [K02011]
* OG979_03160: ABC transporter ATP-binding protein [K02017; EC 7.3.2.5]
* modB (OG979_03165): molybdate transport system permease protein [K02018]
* modA (OG979_03170): molybdate transport system substrate-binding protein [K02020]
* modA (OG979_06140): molybdate transport system substrate-binding protein [K02020]
* pstB (OG979_13645): phosphate ABC transporter ATP-binding protein PstB [K02036; EC 7.3.2.1]
* pstC (OG979_13655): phosphate transport system permease protein [K02037]
* pstA (OG979_13650): phosphate transport system permease protein [K02038]
* pstS (OG979_13660): phosphate transport system substrate-binding protein [K02040]
* OG979_22525: ABC transporter ATP-binding protein [K02065]
* OG979_25900: ATP-binding cassette domain-containing protein [K02065]
* OG979_22530: ABC transporter permease [K02066]
* OG979_26025: MCE family protein [K02067]
* OG979_26030: MCE family protein [K02067]
* OG979_26050: MCE family protein [K02067]
* OG979_02595: glycine betaine ABC transporter substrate-binding protein [K05845]
* OG979_02605: ABC transporter ATP-binding protein [K05847; EC 7.6.2.9]
* OG979_07705: ATP-binding cassette domain-containing protein [K05847; EC 7.6.2.9]
* rbsD (OG979_01220): D-ribose pyranase [K06726; EC 5.4.99.62]
* OG979_13485: ABC transporter ATP-binding protein [K09691; EC 7.5.2.14]
* OG979_12175: ABC transporter ATP-binding protein [K09693; EC 7.5.2.4]
* ftsX (OG979_24380): cell division transport system permease protein [K09811]
* ftsE (OG979_24375): cell division transport system ATP-binding protein [K09812]
* OG979_05550: metal ABC transporter ATP-binding protein [K09817; EC 7.2.2.20]
* OG979_05875: amino acid ABC transporter ATP-binding protein [K10008; EC 7.4.2.1]
* OG979_33615: amino acid ABC transporter ATP-binding protein [K10008; EC 7.4.2.1]
* OG979_02705: extracellular solute-binding protein [K10236]
* OG979_30880: ABC transporter substrate-binding protein [K10236]
* OG979_16000: sugar ABC transporter permease [K10237]
* OG979_00160: sugar ABC transporter substrate-binding protein [K10439]
* OG979_01235: substrate-binding domain-containing protein [K10439]
* OG979_08020: ABC transporter substrate-binding protein [K10439]
* OG979_00155: sugar ABC transporter ATP-binding protein [K10441; EC 7.5.2.7]
* OG979_00790: sugar ABC transporter ATP-binding protein [K10441; EC 7.5.2.7]
* OG979_08030: sugar ABC transporter ATP-binding protein [K10441; EC 7.5.2.7]
* OG979_34435: ATP-binding cassette domain-containing protein [K10441; EC 7.5.2.7]
* OG979_36595: sugar ABC transporter permease [K10544]
* OG979_06285: ATP-binding cassette domain-containing protein [K10545; EC 7.5.2.10]
* OG979_06295: ATP-binding cassette domain-containing protein [K10545; EC 7.5.2.10]
* rhaS (OG979_33270): rhamnose transport system substrate-binding protein [K10559]
* OG979_33255: sugar ABC transporter ATP-binding protein [K10562; EC 7.5.2.-]
* OG979_17245: ATP-binding cassette domain-containing protein [K10823]
* OG979_40380: ATP-binding cassette domain-containing protein [K10823]
* OG979_42070: dipeptide ABC transporter ATP-binding protein [K10823]
* OG979_06650: ABC transporter permease [K11071]
* OG979_06660: ABC transporter ATP-binding protein [K11072; EC 7.6.2.11]
* OG979_01860: ABC transporter ATP-binding protein [K15555; EC 7.6.2.14]
* OG979_10930: ABC transporter ATP-binding protein [K15555; EC 7.6.2.14]
* OG979_27760: ABC transporter ATP-binding protein [K15555; EC 7.6.2.14]
* OG979_28635: ABC transporter ATP-binding protein [K15555; EC 7.6.2.14]
* OG979_40845: ABC transporter ATP-binding protein [K15555; EC 7.6.2.14]
* OG979_33420: ABC transporter substrate-binding protein [K15580]
* OG979_42090: ABC transporter substrate-binding protein [K15580]
* OG979_42085: ABC transporter permease [K15581]
* OG979_42080: ABC transporter permease [K15582]
* OG979_17250: ABC transporter ATP-binding protein [K15583]
* OG979_40375: ABC transporter ATP-binding protein [K15583]
* OG979_42075: ABC transporter ATP-binding protein [K15583]
* cydC (OG979_38635): ATP-binding cassette, subfamily C, bacterial CydC [K16012]
* cydD (OG979_18120): ATP-binding cassette, subfamily C, bacterial CydD [K16013]
* OG979_05285: iron chelate uptake ABC transporter family permease subunit [K23186]
* OG979_05280: iron chelate uptake ABC transporter family permease subunit [K23187]
* OG979_41220: iron chelate uptake ABC transporter family permease subunit [K23187]
* OG979_03445: ABC transporter ATP-binding protein [K23188; EC 7.2.2.17, 7.2.2.-]
* OG979_05275: ABC transporter ATP-binding protein [K23188; EC 7.2.2.17, 7.2.2.-]
